L-leucine biosynthesis in Cellulosimicrobium protaetiae

Class: Amino-acid biosynthesis. Proteins placed by automatic annotation (unreviewed entries).

Sub-pathway: L-leucine from 3-methyl-2-oxobutanoate
Step 1 of 4: 2-isopropylmalate synthase (EC 2.3.3.13). Genes: leuA (FIC82_009785, A0A6M5UH64)
  3-methyl-2-oxobutanoate + acetyl-CoA + H2O = (2S)-2-isopropylmalate + CoA + H(+) [RHEA:21524]
Step 2 of 4: 3-isopropylmalate dehydratase (EC 4.2.1.33). Genes: leuD (FIC82_009065, A0A6M5UGA2), leuC (FIC82_009060, A0A6M5ULU6)
  (2R,3S)-3-isopropylmalate = (2S)-2-isopropylmalate [RHEA:32287]
Step 3 of 4: 3-isopropylmalate dehydrogenase (EC 1.1.1.85). Genes: leuB (FIC82_008840, A0A6M5UG92)
  (2R,3S)-3-isopropylmalate + NAD(+) = 4-methyl-2-oxopentanoate + CO2 + NADH [RHEA:32271]
Step 4 of 4: branched-chain-amino-acid transaminase (EC 2.6.1.42). Genes: FIC82_008845 (A0A6M5UCP0)
  L-leucine + 2-oxoglutarate = 4-methyl-2-oxopentanoate + L-glutamate [RHEA:18321]
  L-valine + 2-oxoglutarate = 3-methyl-2-oxobutanoate + L-glutamate [RHEA:24813]
  L-isoleucine + 2-oxoglutarate = (S)-3-methyl-2-oxopentanoate + L-glutamate [RHEA:24801]
